# Manes.08G034200 targets

Organism: Manihot esculenta
Source: PlantRegMap
Method: promoter motif matches that lie in conserved elements or pass the FunTFBS conservation filter

Targets with a functional binding site (FunTFBS) (15):
Manes.01G195400, Manes.01G271100, Manes.02G033900, Manes.03G083700, Manes.04G163700, Manes.08G146800, Manes.08G156500, Manes.09G146800, Manes.10G016200, Manes.12G043100, Manes.13G055800, Manes.13G143200, Manes.15G113200, Manes.17G060500, Manes.18G059000

Targets with a motif in a conserved element (66):
Manes.11G006300, Manes.07G096300, Manes.11G019700, Manes.01G244300, Manes.07G132500, Manes.14G047400, Manes.01G172800, Manes.06G143700, Manes.06G154700, Manes.06G070700, Manes.08G137200, Manes.15G048700, Manes.06G163500, Manes.10G029400, Manes.01G202800, Manes.02G220000, Manes.03G207700, Manes.02G037500, Manes.09G069700, Manes.14G128400, Manes.13G091900, Manes.15G147300, Manes.04G153300, Manes.11G114000, Manes.08G064400,
Manes.10G124800, Manes.S093700, Manes.13G039300, Manes.16G042200, Manes.16G056600, Manes.12G020900, Manes.04G087600, Manes.15G090700, Manes.15G025700, Manes.02G166000, Manes.11G053600, Manes.01G257900, Manes.06G003100, Manes.05G069300, Manes.11G026900, Manes.07G076300, Manes.15G070600, Manes.04G116400, Manes.09G156400, Manes.06G129400, Manes.16G108600, Manes.02G162000, Manes.01G244400, Manes.04G074900, Manes.15G031100,
Manes.07G085300, Manes.08G162500, Manes.12G108500, Manes.S071400, Manes.S090000, Manes.17G112700, Manes.08G070200, Manes.01G120400, Manes.03G205000, Manes.05G123800, Manes.01G140100, Manes.18G013800, Manes.07G099800, Manes.03G152900, Manes.04G004300, Manes.09G043500
